Organism: candidate division MSBL1 archaeon SCGC-AAA382A03. Proteins placed by automatic annotation (unreviewed entries).

Sub-pathway: carbamoyl phosphate from bicarbonate
Step 1 of 1: carbamoyl-phosphate synthase (glutamine-hydrolyzing) (EC 6.3.5.5). Genes: carA (AKJ49_01040, A0A133VFT6)
  hydrogencarbonate + L-glutamine + 2 ATP + H2O = carbamoyl phosphate + L-glutamate + 2 ADP + phosphate + 2 H(+) [RHEA:18633]
  L-glutamine + H2O = L-glutamate + NH4(+) [RHEA:15889]

Sub-pathway: L-arginine from L-ornithine and carbamoyl phosphate
Step 2 of 3: argininosuccinate synthase (EC 6.3.4.5). Genes: argG (AKJ49_00555, A0A133VGJ5)
  L-citrulline + L-aspartate + ATP = 2-(N(omega)-L-arginino)succinate + AMP + diphosphate + H(+) [RHEA:10932]

Pathway: L-arginine biosynthesis (amino-acid biosynthesis) in candidate division MSBL1 archaeon SCGC-AAA382A03.
